Type II secretion/Type IV pili in Herbinix luporum SD1D

Genome GCF_900070325.1 (Clostridia); 9 of 27 orthologous groups present.

- GspE, Type II secretion system/type IV pilus assembly ATPase GspE/PulE/PilB (COG2804): SD1D_RS07965 (WP_197687606.1, 561 aa)
- GspF, Type II secretion system/type IV pilus membrane platform protein GspF/PulF/PilC (COG1459): SD1D_RS07955 (WP_058258414.1, 402 aa)
- GspL, Type II secretion system/type IV pilus alignment protein GspL/PulL/PilM (COG4972): SD1D_RS07940 (WP_058258411.1, 370 aa)
- GspM, Type II secretion system/type IV pilus alignment protein GspM/PulM/PilN (COG3166): SD1D_RS07935 (WP_058258410.1, 201 aa)
- GspO, Type II secretion system/type IV prepilin peptidase GspO/PulO/PilD (COG1989): SD1D_RS07945 (WP_157893113.1, 252 aa), SD1D_RS07985 (WP_058258419.1, 254 aa)
- GspO, Type II secretion system/type IV prepilin peptidase GspO/PulO/PilD (COG2165): SD1D_RS07925 (WP_058258408.1, 574 aa), SD1D_RS12565 (WP_058258413.1, 122 aa)
- PulJ, Type II secretion system protein PulJ/XcpW (COG4795): SD1D_RS07920 (WP_058258407.1, 193 aa)
- PilF, Type IV pilus assembly pilotin PilF, contains TPR repeats (COG3063): SD1D_RS09090 (WP_058258618.1, 1123 aa), SD1D_RS09965 (WP_058258774.1, 468 aa)
- PilT, Type IV pilus retraction ATPase PilT/PilU (COG2805): SD1D_RS07960 (WP_058258415.1, 353 aa)
Not found in this genome: EpsS (COG6003), FimT (COG4970), GspC (COG3031), GspD (COG1450), GspN (COG6001), GspS (COG6002), ComE (COG4796), PilO (COG3167), FimV (COG3170), PilA (COG4969), PilE (COG4968), PilJ (COG6004), PilV (COG4967), PilW (COG4966), PilX (COG4726), PilY1 (COG3419), PilX2 (COG6006), PilY2 (COG6005)
